Insect hormone biosynthesis - Antennarius striatus (striated frogfish)
KEGG pathway astr00981
Organism: Antennarius striatus (striated frogfish) (Eukaryotes > Animals > Fishes > other Teleostei)
Genes are placed on KEGG's reference pathway by orthology. The organism may not use every step.
Class: Metabolism > Metabolism of terpenoids and polyketides

Reactions:
* 2-trans,6-trans-Farnesal => Farnesoic acid. 2-trans,6-trans-Farnesal + NAD+ + H2O <=> Farnesoic acid + NADH + H+ (R08146, EC 1.2.1.3). Catalysed by aldehyde dehydrogenase (NAD+): 137596300, 137596302, 137601559, aldh3a2b (137605976), aldh16a1 (137610343).
* Cholesterol => 7-Dehydrocholesterol. Cholesterol + Oxygen + NADH + H+ <=> 7-Dehydrocholesterol + NAD+ + 2 H2O (R11007, EC 1.14.19.21). Catalysed by cholesterol 7-desaturase: zgc:92275 (137608693).
* Cholesterol => 7-Dehydrocholesterol. Cholesterol + Oxygen + NADPH + H+ <=> 7-Dehydrocholesterol + NADP+ + 2 H2O (R11008, EC 1.14.19.21). Catalysed by cholesterol 7-desaturase: zgc:92275.
